Organism: Spirosoma sordidisoli. Proteins placed by automatic annotation (unreviewed entries).

Sub-pathway: D-glyceraldehyde 3-phosphate and beta-D-fructose 6-phosphate from D-ribose 5-phosphate and D-xylulose 5-phosphate (non-oxidative stage)
Step 2 of 3: transaldolase (EC 2.2.1.2). Genes: fsa (EQG79_27440, A0A4V1RVI0)
  D-sedoheptulose 7-phosphate + D-glyceraldehyde 3-phosphate = D-erythrose 4-phosphate + beta-D-fructose 6-phosphate [RHEA:17053]

Sub-pathway: D-ribulose 5-phosphate from D-glucose 6-phosphate (oxidative stage)
Step 1 of 3: glucose-6-phosphate dehydrogenase (NADP(+)) (EC 1.1.1.49); glucose-6-phosphate dehydrogenase [NAD(P)(+)] (EC 1.1.1.363). Genes: zwf (EQG79_01120, A0A4Q2UPG6)
  D-glucose 6-phosphate + NADP(+) = 6-phospho-D-glucono-1,5-lactone + NADPH + H(+) [RHEA:15841]
Step 2 of 3: 6-phosphogluconolactonase (EC 3.1.1.31). Genes: pgl (EQG79_01115, A0A4Q2USD1)
  6-phospho-D-glucono-1,5-lactone + H2O = 6-phospho-D-gluconate + H(+) [RHEA:12556]

Pathway: pentose phosphate pathway (carbohydrate degradation) in Spirosoma sordidisoli.
